Protein homeostasis > proteolysis > serine-type peptidase activities > S8-class protease (subtilisin) families > protease (SBT4)
Triticum dicoccoides, MapMan bin assignment (PLAZA 5.0)

Identifier: 19.4.2.1.4
Parent bin: Protein homeostasis > proteolysis > serine-type peptidase activities > S8-class protease (subtilisin) families

Genes assigned to this bin (2):
- TRIDC7AG017100
- TRIDC7BG006450
